EMBL GEMs Streptoalloteichus hindustanus DSM 44523: Lipids
Organism: Streptoalloteichus hindustanus DSM 44523
6 reactions and 6 genes.
The model file names no subsystems; reactions are grouped by the subsystem or pathway that their identifiers have in BiGG, VMH, KEGG or MetaCyc, so a group may be only a fragment of its pathway.

1. Acetyl CoA C acyltransferase  decanoyl CoA, EC 2.3.1.16
   Acetyl-CoA + Decanoyl CoA <-> 3-Oxododecanoyl-CoA + CoA  (cytosol)
   Genes: WP_073488218.1

2. Acetyl CoA C acyltransferase  dodecanoyl CoA
   Acetyl-CoA + Dodecanoyl CoA n C120CoA <-> 3-Oxotetradecanoyl-CoA + CoA  (cytosol)
   Genes: WP_073488218.1

3. Acyl CoA dehydrogenase  2 methylbutnoyl CoA, EC 1.3.99.2
   O2 + 2 2-Methylbutanoyl-CoA -> 2 H2O + 2 Trans-2-Methylbut-2-enoyl-CoA  (cytosol)
   Genes: WP_073481321.1

4. Acyl CoA dehydrogenase  decanoyl CoA, EC 1.1.1, 1.3.99.3
   NAD+ + Decanoyl CoA <-> Trans-Dec-2-enoyl-CoA + H+ + NADH  (cytosol)
   Genes: WP_073479437.1 or WP_073487776.1

5. Acyl CoA dehydrogenase  dodecanoyl CoA
   NAD+ + Dodecanoyl CoA n C120CoA <-> H+ + NADH + Trans Dodec 2 enoyl CoA  (cytosol)
   Genes: WP_073479437.1 or WP_073487776.1

6. B-ketoacyl synthetase (n-C14:0), EC 2.3.1.41
   Acetyl-CoA + 17 H+ + 6 Malonyl-CoA + 12 NADPH -> 6 CO2 + 7 CoA + 5 H2O + 12 NADP+ + Tetradecanoate (n-C14:0)  (cytosol)
   Genes: WP_073480351.1 and WP_073480681.1

Genes: WP_073488218.1, WP_073481321.1, WP_073479437.1, WP_073487776.1, WP_073480351.1, WP_073480681.1